# Autoimmune thyroid disease - Ovis aries (sheep)
KEGG pathway oas05320
Organism: Ovis aries (sheep) (Eukaryotes > Animals > Mammals > Artiodactyla)
Derived from the reference map by orthology, which does not show that the pathway is active here.
Class: Human Diseases > Immune disease

The classification of autoimmune throid disease (AITD) includes Hashimoto's thyroiditis (HT) or chronic autoimmune thyroiditis and its variants, Graves' disease (GD) and autoimmune atrophic thyroiditis or primary myxedema. HT is characterized by the presence of goitre, thyroid autoantibodies against thyroid peroxidase (TPO) and thyroglobulin (Tg) in serum and varying degrees of thyroid dysfunction. During HT, self-reactive CD4+ T lymphocytes (Th) recruit B cells and CD8+ T cells (CTL) into the thyroid. Disease progression leads to the death of thyroid cells and hypothyroidism. Both autoantibodies and thyroid-specific cytotoxic T lymphocytes (CTLs) have been proposed to be responsible for autoimmune thyrocyte depletion. In GD, the TSH-R is the most important autoantigen. Antibodies directed against it mimic the effects of the hormone on thyroid cells, TSH, stimulating autonomous production of thyroxine and triiodothyronine and causing hyperthyroidism. The presence of TSH-R-blocking antibodies that bind the TSH receptor in a similar fashion to the antibodies in patients with Grave's disease but that block rather than activate the receptor explains some cases of atrophic hypothyroidism.

## Interactions and regulation (reference wiring, genes placed by orthology)
- CD80/CD86 activates CD28.
- DYA group (DYA, DQA, 101108696 [MHC2], 101108961 [MHC2], 101109219 [MHC2], 101109746 [MHC2], 101109747 [MHC2], 101110545 [MHC2], 101114758 [MHC2], 101115073 [MHC2], 101116099 [MHC2], 101118514 [MHC2], OVAR-DRB1, 101120392 [MHC2]) activates 101114438 [TRBV].
- FASLG activates FAS.
- OVAR group (OVAR, 101104866 [MHC1], 101105609 [MHC1], 101107641 [MHC1], 101107908 [MHC1], 101111694 [MHC1], 101112480 [MHC1], 101119545 [MHC1], 106990117 [MHC1], 114109630 [MHC1], 132658253 [MHC1]) activates 101114438 [TRBV].
- CD40LG activates CD40.
- 101113211 [IGH] activates TSHR.
- CD86 activates CD28.
- 101113211 [IGH] inhibits TSHR.

## Genes
- TPO (105606468): thyroid peroxidase isoform X1 [K00431; EC 1.11.1.8]
- 101108034: granzyme B-like [K01353; EC 3.4.21.79]
- 101113279: mast cell protease 3-like isoform X2 [K01353; EC 3.4.21.79]
- 101122059: mast cell protease 1A-like [K01353; EC 3.4.21.79]
- 114109111: granzyme B-like isoform X2 [K01353; EC 3.4.21.79]
- MCP-3 (443429): mast cell protease 3 precursor [K01353; EC 3.4.21.79]
- MCP1 (443546): mast cell protease 1A precursor [K01353; EC 3.4.21.79]
- CD40 (443232): tumor necrosis factor receptor superfamily member 5 isoform X2 [K03160]
- CD40LG (767628): CD40 ligand [K03161]
- TSHR (443428): thyrotropin receptor precursor [K04249]
- FASLG (100135696): tumor necrosis factor ligand superfamily member 6 [K04389]
- FAS (100144426): tumor necrosis factor receptor superfamily member 6 precursor [K04390]
- TSHB (101104284): thyrotropin subunit beta [K05251]
- CD80 (554317): T-lymphocyte activation antigen CD80 precursor [K05412]
- CD86 (554318): T-lymphocyte activation antigen CD86 precursor [K05413]
- 101102963: interferon alpha-H-like [K05414]
- 101103872: interferon alpha-2-like [K05414]
- 101105135: interferon alpha-H [K05414]
- 101105632: interferon alpha-H-like [K05414]
- 101111435: interferon alpha-H-like [K05414]
- 105601948: interferon alpha-H-like [K05414]
- 114112827: interferon alpha-3-like [K05414]
- 114113084: interferon alpha-14-like [K05414]
- 114113089: interferon alpha-2-like [K05414]
- 114113090: interferon alpha-H-like [K05414]
- 121818512: interferon alpha-2-like [K05414]
- IFN1 (492823): interferon alpha-1 [K05414]
- IL5 (443350): interleukin-5 precursor [K05428]
- IL2 (443401): interleukin-2 precursor [K05429]
- IL4 (101122781): interleukin-4 precursor [K05430]
- IL10 (443342): interleukin-10 precursor [K05443]
- CD28 (443480): T-cell-specific surface glycoprotein CD28 precursor [K06470]
- CTLA4 (443040): cytotoxic T-lymphocyte protein 4 precursor [K06538]
- OVAR (100171394): MHC class I antigen precursor [K06751]
- 101104866: LOW QUALITY PROTEIN: BOLA class I histocompatibility antigen, alpha chain BL3-6 [K06751]
- 101105609: LOW QUALITY PROTEIN: BOLA class I histocompatibility antigen, alpha chain BL3-7 [K06751]
- 101107641: BOLA class I histocompatibility antigen, alpha chain BL3-7 isoform X1 [K06751]
- 101107908: BOLA class I histocompatibility antigen, alpha chain BL3-7-like isoform X4 [K06751]
- 101111694: LOW QUALITY PROTEIN: BOLA class I histocompatibility antigen, alpha chain BL3-7 [K06751]
- 101112480: H-2 class I histocompatibility antigen, Q10 alpha chain-like isoform X2 [K06751]
- 101119545: BOLA class I histocompatibility antigen, alpha chain BL3-7 [K06751]
- 106990117: BOLA class I histocompatibility antigen, alpha chain BL3-7-like isoform X4 [K06751]
- 114109630: BOLA class I histocompatibility antigen, alpha chain BL3-7 isoform X6 [K06751]
- 132658253: BOLA class I histocompatibility antigen, alpha chain BL3-7-like [K06751]
- DYA (100144749): MHC class II antigen DY alpha precursor [K06752]
- 101108696: SLA class II histocompatibility antigen, DQ haplotype D alpha chain-like [K06752]
- 101108961: DLA class II histocompatibility antigen, DR-1 beta chain-like isoform X2 [K06752]
- DQA (101108962): HLA class II histocompatibility antigen, DQ alpha 2 chain precursor [K06752]
- 101109219: HLA class II histocompatibility antigen, DO beta chain isoform X1 [K06752]
- 101109746: HLA class II histocompatibility antigen, DM beta chain isoform X2 [K06752]
- 101109747: mamu class II histocompatibility antigen, DR alpha chain-like precursor [K06752]
- 101110545: HLA class II histocompatibility antigen, DO alpha chain [K06752]
- 101114758: LOW QUALITY PROTEIN: DLA class II histocompatibility antigen, DR-1 beta chain [K06752]
- 101115073: rano class II histocompatibility antigen, A beta chain isoform X1 [K06752]
- 101116099: HLA class II histocompatibility antigen, DM alpha chain isoform X2 [K06752]
- 101118514: boLa class II histocompatibility antigen, DQB*0101 beta chain isoform X2 [K06752]
- OVAR-DRB1 (101119342): DLA class II histocompatibility antigen, DR-1 beta chain-like precursor [K06752]
- 101120392: boLa class II histocompatibility antigen, DQB*0101 beta chain isoform X2 [K06752]
- 101113211: immunoglobulin heavy chain [K06856]
- PRF1 (101110903): perforin-1 [K07818]
- CGA (443538): glycoprotein hormones alpha chain precursor [K08522]
- 101114438: T-cell receptor beta chain V region [K10785]
- TG (101122868): thyroglobulin [K10809]
